A KEGG organism pathway
Organism: Harpegnathos saltator (Jerdon's jumping ant) (Eukaryotes > Animals > Insects > Hymenoptera)
Genes are placed on KEGG's reference pathway by orthology. The organism may not use every step.

## Reactions
- L-Tyrosine => L-Tyrosyl-tRNA(Tyr). ATP + L-Tyrosine + tRNA(Tyr) <=> AMP + Diphosphate + L-Tyrosyl-tRNA(Tyr) (R02918, EC 6.1.1.1). Catalysed by tyrosyl-tRNA synthetase: TyrRS-m (105190317), TyrRS (105189629).
- L-Alanine => L-Alanyl-tRNA. ATP + L-Alanine + tRNA(Ala) <=> AMP + Diphosphate + L-Alanyl-tRNA (R03038, EC 6.1.1.7). Catalysed by alanyl-tRNA synthetase: AlaRS (105181115), AlaRS-m (105191955).
- L-Arginine => L-Arginyl-tRNA(Arg). ATP + L-Arginine + tRNA(Arg) <=> AMP + Diphosphate + L-Arginyl-tRNA(Arg) (R03646, EC 6.1.1.19). Catalysed by arginyl-tRNA synthetase: ArgRS-m (105192450), ArgRS (105190736).
- L-Asparagine => L-Asparaginyl-tRNA(Asn). ATP + L-Asparagine + tRNA(Asn) <=> AMP + Diphosphate + L-Asparaginyl-tRNA(Asn) (R03648, EC 6.1.1.22). Catalysed by asparaginyl-tRNA synthetase: AsnRS (105185391), AsnRS-m (105188275).
- L-Asparaginyl-tRNA(Asn) => L-Aspartyl-tRNA(Asn). L-Asparaginyl-tRNA(Asn) + L-Glutamate + Orthophosphate + ADP <=> L-Aspartyl-tRNA(Asn) + L-Glutamine + ATP + H2O (R04212, EC 6.3.5.6). Catalysed by aspartyl-tRNA(Asn)/glutamyl-tRNA(Gln) amidotransferase subunit A: GatA (105192655); aspartyl-tRNA(Asn)/glutamyl-tRNA(Gln) amidotransferase subunit B: GatB (105192634); aspartyl-tRNA(Asn)/glutamyl-tRNA(Gln) amidotransferase subunit C: GatC (105187666).
- L-Cysteine => L-Cysteinyl-tRNA(Cys). ATP + L-Cysteine + tRNA(Cys) <=> AMP + Diphosphate + L-Cysteinyl-tRNA(Cys) (R03650, EC 6.1.1.16). Catalysed by cysteinyl-tRNA synthetase: CysRS (105180857), CysRS-m (105184494).
- L-Glutamine => Glutaminyl-tRNA. ATP + L-Glutamine + tRNA(Gln) <=> AMP + Diphosphate + Glutaminyl-tRNA (R03652, EC 6.1.1.18). Catalysed by glutaminyl-tRNA synthetase: GlnRS (105189021).
- Glutaminyl-tRNA => L-Glutamyl-tRNA(Gln). Glutaminyl-tRNA + L-Glutamate + Orthophosphate + ADP <=> L-Glutamyl-tRNA(Gln) + L-Glutamine + ATP + H2O (R03905, EC 6.3.5.7). Catalysed by aspartyl-tRNA(Asn)/glutamyl-tRNA(Gln) amidotransferase subunit A: GatA; aspartyl-tRNA(Asn)/glutamyl-tRNA(Gln) amidotransferase subunit B: GatB; aspartyl-tRNA(Asn)/glutamyl-tRNA(Gln) amidotransferase subunit C: GatC.
- Glycine => Glycyl-tRNA(Gly). ATP + Glycine + tRNA(Gly) <=> AMP + Diphosphate + Glycyl-tRNA(Gly) (R03654, EC 6.1.1.14). Catalysed by glycyl-tRNA synthetase: GlyRS (105187200).
- L-Histidine => L-Histidyl-tRNA(His). ATP + L-Histidine + tRNA(His) <=> AMP + Diphosphate + L-Histidyl-tRNA(His) (R03655, EC 6.1.1.21). Catalysed by histidyl-tRNA synthetase: HisRS (105183152).
- L-Isoleucine => L-Isoleucyl-tRNA(Ile). ATP + L-Isoleucine + tRNA(Ile) <=> AMP + Diphosphate + L-Isoleucyl-tRNA(Ile) (R03656, EC 6.1.1.5). Catalysed by isoleucyl-tRNA synthetase: IleRS (105184136), IleRS-m (105183869).
- L-Leucine => L-Leucyl-tRNA. ATP + L-Leucine + tRNA(Leu) <=> AMP + Diphosphate + L-Leucyl-tRNA (R03657, EC 6.1.1.4). Catalysed by leucyl-tRNA synthetase: LeuRS-m (105183386), LeuRS (105190735).
- L-Lysine => L-Lysyl-tRNA. ATP + L-Lysine + tRNA(Lys) <=> AMP + Diphosphate + L-Lysyl-tRNA (R03658, EC 6.1.1.6). Catalysed by lysyl-tRNA synthetase, class II: LysRS (105186808).
- L-Methionine => L-Methionyl-tRNA. ATP + L-Methionine + tRNA(Met) <=> AMP + Diphosphate + L-Methionyl-tRNA (R03659, EC 6.1.1.10). Catalysed by methionyl-tRNA synthetase: MetRS (105184271), 105182730.
- L-Methionyl-tRNA + 10-Formyltetrahydrofolate <=> Tetrahydrofolate + N-Formylmethionyl-tRNA (R03940, EC 2.1.2.9). Catalysed by methionyl-tRNA formyltransferase: 105188048.
- L-Phenylalanine => L-Phenylalanyl-tRNA(Phe). ATP + L-Phenylalanine + tRNA(Phe) <=> AMP + Diphosphate + L-Phenylalanyl-tRNA(Phe) (R03660, EC 6.1.1.20). Catalysed by phenylalanyl-tRNA synthetase alpha chain: alpha-PheRS (105182811), PheRS-m (105186280); phenylalanyl-tRNA synthetase beta chain: beta-PheRS (105181848).
- L-Proline => L-Prolyl-tRNA(Pro). ATP + L-Proline + tRNA(Pro) <=> AMP + Diphosphate + L-Prolyl-tRNA(Pro) (R03661, EC 6.1.1.15). Catalysed by prolyl-tRNA synthetase: ProRS-m (105187785); bifunctional glutamyl/prolyl-tRNA synthetase: GluProRS (105186669).
- L-Serine => L-Seryl-tRNA(Ser). ATP + L-Serine + tRNA(Ser) <=> AMP + Diphosphate + L-Seryl-tRNA(Ser) (R03662, EC 6.1.1.11). Catalysed by seryl-tRNA synthetase: 105182074, SerRS (105191711), SerRS-m (105191741).
- L-Threonine => L-Threonyl-tRNA(Thr). ATP + L-Threonine + tRNA(Thr) <=> AMP + Diphosphate + L-Threonyl-tRNA(Thr) (R03663, EC 6.1.1.3). Catalysed by threonyl-tRNA synthetase: ThrRS (105186522).
- L-Tryptophan => L-Tryptophanyl-tRNA(Trp). ATP + L-Tryptophan + tRNA(Trp) <=> AMP + Diphosphate + L-Tryptophanyl-tRNA(Trp) (R03664, EC 6.1.1.2). Catalysed by tryptophanyl-tRNA synthetase: TrpRS (105185130), TrpRS-m (105190881).
- L-Valine => L-Valyl-tRNA(Val). ATP + L-Valine + tRNA(Val) <=> AMP + Diphosphate + L-Valyl-tRNA(Val) (R03665, EC 6.1.1.9). Catalysed by valyl-tRNA synthetase: ValRS (105184752), ValRS-m (105188821).
- L-Aspartate => L-Aspartyl-tRNA(Asp). tRNA(Asp) + L-Aspartate + ATP <=> L-Aspartyl-tRNA(Asp) + Diphosphate + AMP (R05577, EC 6.1.1.12). Catalysed by aspartyl-tRNA synthetase: AspRS-m (105189445); aspartyl-tRNA synthetase: AspRS (105191341).
- L-Glutamate => L-Glutamyl-tRNA(Glu). tRNA(Glu) + L-Glutamate + ATP <=> L-Glutamyl-tRNA(Glu) + Diphosphate + AMP (R05578, EC 6.1.1.17). Catalysed by glutamyl-tRNA synthetase: GluRS-m (105192371); bifunctional glutamyl/prolyl-tRNA synthetase: GluProRS.
- L-Serine => L-Seryl-tRNA(Sec). ATP + L-Serine + tRNA(Sec) <=> AMP + Diphosphate + L-Seryl-tRNA(Sec) (R08218, EC 6.1.1.11). Catalysed by seryl-tRNA synthetase: 105182074, SerRS, SerRS-m.
- O-Phosphoseryl-tRNA(Sec) => L-Selenocysteinyl-tRNA(Sec). O-Phosphoseryl-tRNA(Sec) + Selenophosphoric acid + H2O <=> L-Selenocysteinyl-tRNA(Sec) + 2 Orthophosphate (R08224, EC 2.9.1.2). Catalysed by O-phospho-L-seryl-tRNASec:L-selenocysteinyl-tRNA synthase: SecS (105189511).

Name of this pathway: Aminoacyl-tRNA biosynthesis - Harpegnathos saltator (Jerdon's jumping ant)
KEGG pathway hst00970
Class: Genetic Information Processing > Translation
